Glycogen biosynthesis in Pseudonocardia hierapolitana

Class: Glycan biosynthesis. Proteins placed by automatic annotation (unreviewed entries).

Member: glucose-1-phosphate adenylyltransferase (EC 2.7.7.27). Genes: glgC (FHX44_112257, A0A561SNC4)
  alpha-D-glucose 1-phosphate + ATP + H(+) = ADP-alpha-D-glucose + diphosphate [RHEA:12120]
Member: maltokinase (EC 2.7.1.175). Genes: FHX44_114770 (A0A561SVH1)
  D-maltose + ATP = alpha-maltose 1-phosphate + ADP + H(+) [RHEA:31915]
Other members. Genes: glgB (FHX44_114761, A0A561SVE2)
